LPS lipid A biosynthesis in Vibrio xiamenensis

Class: Bacterial outer membrane biogenesis. Proteins placed by automatic annotation (unreviewed entries).

Member: glucosamine-1-phosphate N-acetyltransferase (EC 2.3.1.157); UDP-N-acetylglucosamine diphosphorylase (EC 2.7.7.23). Genes: glmU (SAMN04488136_13165, A0A1G8FNU8)
  alpha-D-glucosamine 1-phosphate + acetyl-CoA = N-acetyl-alpha-D-glucosamine 1-phosphate + CoA + H(+) [RHEA:13725]
  N-acetyl-alpha-D-glucosamine 1-phosphate + UTP + H(+) = UDP-N-acetyl-alpha-D-glucosamine + diphosphate [RHEA:13509]
Member: UDP-3-O-(3-hydroxymyristoyl)glucosamine N-acyltransferase (EC 2.3.1.191). Genes: lpxD (SAMN04488136_12434, A0A1G8EDY9)
  a UDP-3-O-[(3R)-3-hydroxyacyl]-alpha-D-glucosamine + a (3R)-hydroxyacyl-[ACP] = a UDP-2-N,3-O-bis[(3R)-3-hydroxyacyl]-alpha-D-glucosamine + holo-[ACP] + H(+) [RHEA:53836]
Member: lipid-A-disaccharide synthase (EC 2.4.1.182). Genes: lpxB (SAMN04488136_12431, A0A1G8EE08)
  a lipid X + a UDP-2-N,3-O-bis[(3R)-3-hydroxyacyl]-alpha-D-glucosamine = a lipid A disaccharide + UDP + H(+) [RHEA:67828]
